# Proteoglycans in cancer - Tachyglossus aculeatus (Australian echidna)
KEGG pathway tacu05205
Organism: Tachyglossus aculeatus (Australian echidna) (Eukaryotes > Animals > Mammals > Monotremata)
The steps and any description are KEGG's general ones. This genome's genes are matched to them by orthology.
Only part of this genome's gene assignments is listed here.
Class: Human Diseases > Cancer: overview

Many proteoglycans (PGs) in the tumor microenvironment have been shown to be key macromolecules that contribute to biology of various types of cancer including proliferation, adhesion, angiogenesis and metastasis, affecting tumor progress. The four main types of proteoglycans include hyaluronan (HA), which does not occur as a PG but in free form, heparan sulfate proteoglycans (HSPGs), chondroitin sulfate proteoglycans (CSPGs), dematan sulfate proteoglycans (DSPG) and keratan sulfate proteoglycans (KSPGs). Among these proteoglycans such as HA, acting with CD44, promotes tumor cell growth and migration, whereas other proteoglycans such as syndecans (-1~-4), glypican (-1, -3) and perlecan may interact with growth factors, cytokines, morphogens and enzymes through HS chains, also leading to tumor growth and invasion. In contrast, some of the small leucine-rich proteolgycans, such as decorin and lumican, can function as tumor repressors, and modulate the signaling pathways by the interaction of their core proteins and multiple receptors.

Interactions and regulation (reference wiring, genes placed by orthology):
HPSE2 changes state to SDC1.
SDC1 indirectly activates MAPK3 by phosphorylation.
MAPK3 indirectly induces expression of PLAU and PLAUR.
ERBB2 activates GRB2.
ERBB2 binds CD44.
CD44 activates VAV2/VAV3/VAV1.
CD44 binds Hyaluronic acid.
VAV2/VAV3/VAV1 activates RAC1.
GRB2 indirectly activates HRAS group (HRAS, KRAS, NRAS, RRAS, RRAS2, MRAS).
HRAS group activates BRAF/RAF1/ARAF.
BRAF/RAF1/ARAF activates MAP2K1/MAP2K2 by phosphorylation.
MAP2K1/MAP2K2 activates MAPK3 by phosphorylation.
SRC activates CTTN/119928319 [CTTN] by phosphorylation.
COL1A1/COL1A2 activates ITGA2/ITGB1.
VTN activates ITGAV/ITGB3.
VTN binds Heparan sulfate.
Heparan sulfate binds ITGA2/ITGB1.
SDC1 activates ITGAV/ITGB3.
CD44 binds CDC42 and IQGAP1.
IQGAP1 activates MAPK3.
MAPK3 phosphorylates ELK1 and ESR1.
ESR1 induces expression of CCND1.
ELK1 induces expression of CCND1.
CDC42 activates PAK1.
PAK1 binds FLNA and TIAM1.
TIAM1 activates RAC1.
RAC1 acts indirectly on PAK1.
The complex of CDC42 + IQGAP1 binds ACTG1 group (ACTG1, ACTL8, ACTB, 119946230 [ACTB_G1]).
FN1 binds Heparan sulfate.
FN1 activates ITGAV/ITGB5.
Binding domain for HGF in heparin/heparan sulfate binds HGF.
HGF activates MET.
MET activates GAB1 and GRB2.
BRAF/RAF1/ARAF indirectly activates MAPK3 by phosphorylation.
GAB1 activates PIK3CB group (PIK3CB, PIK3CD, PIK3CA, PIK3R1, PIK3R2, 119939968 [PIK3R1_2_3]).
PIK3CB group indirectly activates AKT1/AKT3/AKT2 by phosphorylation.
CD44 activates TIAM1, ARHGEF1 and ARHGEF12.
ARHGEF12 activates RHOA/119929709 [RHOA].
RHOA/119929709 [RHOA] activates PLCE1.
PLCE1 acts indirectly on ITPR1/ITPR2/ITPR3.
ITPR1/ITPR2/ITPR3 indirectly activates CAMK2A group (CAMK2A, CAMK2G, CAMK2B, CAMK2D).
CAMK2A group phosphorylates FLNA.
ARHGEF1 binds RHOA/119929709 [RHOA].
RHOA/119929709 [RHOA] binds ROCK1/ROCK2.
ROCK1/ROCK2 acts indirectly on ANK1/ANK2/ANK3.
ROCK1/ROCK2 activates GAB1, SLC9A1 and PPP1CB group (PPP1CB, PPP1CC, PPP1CA, PPP1R12A, PPP1R12B) by phosphorylation.
ANK1/ANK2/ANK3 binds TIAM1.
FN1 activates ITGA5/ITGB1.
SDC1 activates WNT1.
WNT1 activates FZD2 group (FZD2, FZD3, FZD4, FZD8, FZD5, FZD6, FZD1, FZD7, FZD9, FZD10).
FZD2 group indirectly activates CTNNB1.
EZR activates ACTG1 group.
CD44 binds ANK1/ANK2/ANK3.
ANK1/ANK2/ANK3 activates ITPR1/ITPR2/ITPR3.
CD44 binds TWIST1/TWIST2.
FGFR1 activates FRS2 and PLCG1/PLCG2.
PLCG1/PLCG2 indirectly activates PRKCA/PRKCB/PRKCG.
FRS2 indirectly activates the complex of GRB2 + PTPN11/119928905 [PTPN11].
The complex of GRB2 + PTPN11/119928905 [PTPN11] activates SOS1/SOS2.
SOS1/SOS2 activates HRAS group.
HRAS group indirectly activates MAPK3 by phosphorylation.
RDX activates ACTG1 group.
MSN activates ACTG1 group.
FN1 binds Binding domain for FGF2 in heparin/heparan sulfate.
FN1 activates SDC4.
ITGA5/ITGB1 activates SRC.
SRC activates PTK2.
SDC4 activates PRKCA, PXN and PTK2.
The complex of EGFR + CAV1 group (CAV1, CAV2, CAV3, 119929472 [CAV2]) acts indirectly on CD63.
Binding domain for FGF2 in heparin/heparan sulfate binds HBEGF.
HBEGF activates EGFR.
EGFR indirectly activates MAPK3 by phosphorylation.
GPC1 activates HBEGF.
FGFR1 indirectly activates MAPK3 by phosphorylation.
DCN binds IGF1, EGFR, the complex of TLR2 + TLR4, ERBB2/ERBB3/ERBB4 and MET.
DCN inhibits TGFB1.
IGF1 binds IGF1R.
IGF1R activates PIK3CB group by phosphorylation.
PIK3CB group indirectly activates PDPK1.
AKT1/AKT3/AKT2 indirectly activates MTOR.
MTOR activates RPS6KB1/RPS6KB2 by phosphorylation.
RPS6KB1/RPS6KB2 activates the complex of EIF4B + RPS6/119948210 [RP-S6e].
PDPK1 indirectly activates RPS6KB1/RPS6KB2.
EGFR indirectly activates CASP3 and MAPK3.
MAPK3 indirectly induces expression of CDKN1A.
ERBB2/ERBB3/ERBB4 indirectly inhibits CTNNB1 and MYC.
MYC induces expression of TFAP4.
TFAP4 inhibits CDKN1A.
CTNNB1 induces expression of VEGFA.
The complex of TLR2 + TLR4 indirectly induces expression of PDCD4, TNF and IL12B.
MET binds CBL.
CBL indirectly inhibits MYC and CTNNB1.
CBL indirectly induces expression of TIMP3 and THBS1.
THBS1 inhibits MMP2.
MMP2 inhibits VEGFA.
VEGFA inhibits KDR.
TIMP3 inhibits MMP2.
Heparan sulfate binds WNT1 group (WNT1, WNT2B, WNT2, WNT4, WNT5B, WNT5A, WNT6, WNT7B, WNT7A, WNT8A, WNT9A, WNT10A, WNT10B, WNT11, WNT16).
WNT1 group activates FZD2 group.
GPC3 activates IGF2 and WNT1 group.
IGF2 activates IGF1R.
IGF1R indirectly activates MAPK3 by phosphorylation.
SHH/IHH binds Heparan sulfate.
SHH/IHH activates GPC3.
SHH/IHH dissociates from PTCH1.
PTCH1 binds SMO.
LUM activates FASLG.
LUM inhibits MDM2 and TGFB2.
FASLG activates FAS.
TGFB2 indirectly activates SMAD2 by phosphorylation.
MDM2 inhibits TP53.
HSPG2 activates ITGA2/ITGB1 and VEGFA.
HSPG2 changes state to HSPG2.
ITGA2/ITGB1 activates PTPN6 and PRKACB/PRKACA.
PTPN6 inhibits KDR by dephosphorylation.
PRKACB/PRKACA activates PTK2 by phosphorylation.
PTK2 activates MAPK13 group (MAPK13, MAPK14, MAPK11, MAPK12).
MAPK13 group activates HSPB2 by phosphorylation.
VEGFA activates KDR.
Heparan sulfate binds VEGFA.

Genes:
WNT2B (119930998): wingless-type MMTV integration site family, member 2 [K00182]
WNT2 (119933596): wingless-type MMTV integration site family, member 2 [K00182]
WNT4 (119928761): wingless-type MMTV integration site family, member 4 [K00408]
WNT5B (119946566): wingless-type MMTV integration site family, member 5 [K00444]
WNT5A (119950434): wingless-type MMTV integration site family, member 5 [K00444]
WNT6 (119927829): wingless-type MMTV integration site family, member 6 [K00445]
WNT7B (119936981): wingless-type MMTV integration site family, member 7 [K00572]
WNT7A (119950472): wingless-type MMTV integration site family, member 7 [K00572]
WNT8A (119949623): protein Wnt-8a [K00714]
PIK3CB (119925316): phosphatidylinositol-4,5-bisphosphate 3-kinase catalytic subunit alpha/beta/delta [K00922; EC 2.7.1.153]
PIK3CD (119928657): phosphatidylinositol-4,5-bisphosphate 3-kinase catalytic subunit alpha/beta/delta [K00922; EC 2.7.1.153]
PIK3CA (119950473): phosphatidylinositol-4,5-bisphosphate 3-kinase catalytic subunit alpha/beta/delta [K00922; EC 2.7.1.153]
WNT9A (119936060): wingless-type MMTV integration site family, member 9 [K01064]
PLCG1 (119931346): phosphatidylinositol phospholipase C, gamma-1 [K01116; EC 3.1.4.11]
PLAU (119925794): urokinase plasminogen activator [K01348; EC 3.4.21.73]
WNT10A (119929954): wingless-type MMTV integration site family, member 10 [K01357]
WNT10B (119933406): wingless-type MMTV integration site family, member 10 [K01357]
WNT11 (119941458): wingless-type MMTV integration site family, member 11 [K01384]
MMP2 (119935057): matrix metalloproteinase-2 (gelatinase A) [K01398; EC 3.4.24.24]
WNT16 (119933624): wingless-type MMTV integration site family, member 16 [K01558]
CTNNB1 (119950402): catenin beta 1 [K02105]
CASP3 (119935767): caspase 3 [K02187; EC 3.4.22.56]
FZD2 (119934629): frizzled 2 [K02235]
FZD3 (119949371): frizzled 3 [K02329]
FZD4 (119941626): frizzled 4 [K02354]
FZD8 (119936302): frizzled 5/8 [K02375]
FZD5 (119945391): frizzled 5/8 [K02375]
FZD6 (119926878): frizzled 6 [K02376]
FZD1 (119922509): frizzled 1/7 [K02432]
FZD7 (119930756): frizzled 1/7 [K02432]
119939968: phosphoinositide-3-kinase regulatory subunit alpha/beta/delta [K02649]
PIK3R1 (119944606): phosphoinositide-3-kinase regulatory subunit alpha/beta/delta [K02649]
PIK3R2 (119950141): phosphoinositide-3-kinase regulatory subunit alpha/beta/delta [K02649]
PRKCA (119937530): classical protein kinase C alpha type [K02677; EC 2.7.11.13]
HRAS (119943939): GTPase HRas [K02833]
FZD9 (119939480): frizzled 9/10 [K02842]
FZD10 (119942304): frizzled 9/10 [K02842]
119948210: small subunit ribosomal protein S6e [K02991]
RPS6 (119949557): small subunit ribosomal protein S6e [K02991]
SOS1 (119919742): son of sevenless [K03099]
SOS2 (119936718): son of sevenless [K03099]
TNF (119947339): tumor necrosis factor superfamily, member 2 [K03156]
WNT1 (119932911): wingless-type MMTV integration site family, member 1 [K03209]
EIF4B (119932988): translation initiation factor 4B [K03258]
DROSHA (119948857): ribonuclease III [K03685; EC 3.1.26.3]
PLAUR (119946100): plasminogen activator, urokinase receptor [K03985]
PRKACB (119927388): protein kinase A [K04345; EC 2.7.11.11]
PRKACA (119950232): protein kinase A [K04345; EC 2.7.11.11]
EGFR (119940123): epidermal growth factor receptor [K04361; EC 2.7.10.1]
FGFR1 (119928140): fibroblast growth factor receptor 1 [K04362; EC 2.7.10.1]
GRB2 (119921987): growth factor receptor-bound protein 2 [K04364]
BRAF (119933004): B-Raf proto-oncogene serine/threonine-protein kinase [K04365; EC 2.7.11.1]
RAF1 (119950321): RAF proto-oncogene serine/threonine-protein kinase [K04366; EC 2.7.11.1]
MAP2K1 (119946061): mitogen-activated protein kinase kinase 1 [K04368; EC 2.7.12.2]
MAP2K2 (119949207): mitogen-activated protein kinase kinase 2 [K04369; EC 2.7.12.2]
MAPK3 (119942057): mitogen-activated protein kinase 1/3 [K04371; EC 2.7.11.24]
ELK1 (119929980): ETS domain-containing protein Elk-1 [K04375]
MYC (119940161): Myc proto-oncogene protein [K04377]
FASLG (119938602): tumor necrosis factor ligand superfamily member 6 [K04389]
FAS (119925640): tumor necrosis factor receptor superfamily member 6 [K04390]
RAC1 (119941935): Ras-related C3 botulinum toxin substrate 1 [K04392]
CDC42 (119928210): cell division control protein 42 [K04393]
PAK1 (119941465): p21-activated kinase 1 [K04409; EC 2.7.11.1]
FLNA (119929807): filamin-A [K04437]
MAPK13 (119930896): p38 MAP kinase [K04441; EC 2.7.11.24]
MAPK14 (119930897): p38 MAP kinase [K04441; EC 2.7.11.24]
MAPK11 (119937134): p38 MAP kinase [K04441; EC 2.7.11.24]
MAPK12 (119937152): p38 MAP kinase [K04441; EC 2.7.11.24]
TP53 (119946776): tumor protein p53 [K04451]
AKT1 (119920101): RAC serine/threonine-protein kinase [K04456; EC 2.7.11.1]
AKT3 (119940742): RAC serine/threonine-protein kinase [K04456; EC 2.7.11.1]
AKT2 (119945990): RAC serine/threonine-protein kinase [K04456; EC 2.7.11.1]
SMAD2 (119925444): mothers against decapentaplegic homolog 2 [K04500]
CCND1 (119943621): G1/S-specific cyclin-D1 [K04503]
119929709: Ras homolog gene family, member A [K04513]
RHOA (119950347): Ras homolog gene family, member A [K04513]
ROCK1 (119945401): Rho-associated protein kinase 1 [K04514; EC 2.7.11.39]
CAMK2A (119919699): calcium/calmodulin-dependent protein kinase (CaM kinase) II [K04515; EC 2.7.11.17]
CAMK2G (119925404): calcium/calmodulin-dependent protein kinase (CaM kinase) II [K04515; EC 2.7.11.17]
CAMK2B (119935067): calcium/calmodulin-dependent protein kinase (CaM kinase) II [K04515; EC 2.7.11.17]
CAMK2D (119935597): calcium/calmodulin-dependent protein kinase (CaM kinase) II [K04515; EC 2.7.11.17]
DCN (119937194): decorin [K04660]
RPS6KB1 (119939109): ribosomal protein S6 kinase beta [K04688; EC 2.7.11.1]
RPS6KB2 (119943361): ribosomal protein S6 kinase beta [K04688; EC 2.7.11.1]
STAT3 (119934013): signal transducer and activator of transcription 3 [K04692]
CBL (119934924): E3 ubiquitin-protein ligase CBL [K04707; EC 2.3.2.27]
ITPR1 (119950461): inositol 1,4,5-triphosphate receptor type 1 [K04958]
ITPR2 (119940443): inositol 1,4,5-triphosphate receptor type 2 [K04959]
ITPR3 (119930914): inositol 1,4,5-triphosphate receptor type 3 [K04960]
ERBB2 (119934245): receptor tyrosine-protein kinase erbB-2 [K05083; EC 2.7.10.1]
ERBB3 (119933095): receptor tyrosine-protein kinase erbB-3 [K05084; EC 2.7.10.1]
ERBB4 (119930594): receptor tyrosine-protein kinase erbB-4 [K05085; EC 2.7.10.1]
IGF1R (119928193): insulin-like growth factor 1 receptor [K05087; EC 2.7.10.1]
KDR (119947676): kinase insert domain protein receptor [K05098; EC 2.7.10.1]
MET (119933077): proto-oncogene tyrosine-protein kinase Met [K05099; EC 2.7.10.1]
IL12B (119949842): interleukin 12B [K05425]
VEGFA (119940688): vascular endothelial growth factor A [K05448]
IGF1 (119937123): insulin-like growth factor 1 [K05459]
HGF (119920951): hepatocyte growth factor [K05460]
ACTG1 (119923464): (RefSeq) actin, cytoplasmic 2 [K05692]
ACTL8 (119928891): (RefSeq) actin-like protein 8 [K05692]
ACTB (119941909): (RefSeq) actin, cytoplasmic 1 [K05692]
119946230: actin, cytoplasmic type 5 [K05692]
PTPN6 (119946604): tyrosine-protein phosphatase non-receptor type 6 [K05697; EC 3.1.3.48]
SRC (119931526): tyrosine-protein kinase Src [K05704; EC 2.7.10.2]
FN1 (119930580): fibronectin 1 [K05717]
ITGB1 (119936233): integrin beta 1 [K05719]
PTK2 (119940442): focal adhesion kinase 1 [K05725; EC 2.7.10.2]
VAV2 (119926571): guanine nucleotide exchange factor VAV [K05730]
VAV3 (119926572): guanine nucleotide exchange factor VAV [K05730]
VAV1 (119950267): guanine nucleotide exchange factor VAV [K05730]
TIAM1 (119945159): T-lymphoma invasion and metastasis-inducing protein 1 [K05731]
SLC9A1 (119938536): solute carrier family 9 (sodium/hydrogen exchanger), member 1 [K05742]
PXN (119942097): paxillin [K05760]
RDX (119941225): radixin [K05762]
MSN (119929958): moesin [K05763]
PLCG2 (119934772): phosphatidylinositol phospholipase C, gamma-2 [K05859; EC 3.1.4.11]
PLCE1 (119943447): phosphatidylinositol phospholipase C, epsilon [K05860; EC 3.1.4.11]
119928319: cortactin [K06106]
CTTN (119943253): cortactin [K06106]
PTCH1 (119946724): patched 1 [K06225]
SMO (119933136): smoothened [K06226]
COL1A1 (119934284): collagen type I alpha [K06236]
COL1A2 (119940887): collagen type I alpha [K06236]
VTN (119939162): vitronectin [K06251]
HSPG2 (119928166): basement membrane-specific heparan sulfate proteoglycan core protein [K06255]
CD44 (119943306): CD44 antigen [K06256]
SDC1 (119932318): syndecan 1 [K06257]
PPP1CB (119932602): (RefSeq) serine/threonine-protein phosphatase PP1-beta catalytic subunit isoform X1 [K06269; EC 3.1.3.16]
PPP1CC (119942089): (RefSeq) serine/threonine-protein phosphatase PP1-gamma catalytic subunit isoform X1 [K06269; EC 3.1.3.16]
PPP1CA (119943508): (RefSeq) LOW QUALITY PROTEIN: serine/threonine-protein phosphatase PP1-alpha catalytic subunit [K06269; EC 3.1.3.16]
PPP1R12A (119936784): protein phosphatase 1 regulatory subunit 12A [K06270]
PDPK1 (119941960): 3-phosphoinositide dependent protein kinase-1 [K06276; EC 2.7.11.1]
CAV1 (119933614): caveolin 1 [K06278]
ITGA2 (119944577): integrin alpha 2 [K06481]
ITGA5 (119932931): integrin alpha 5 [K06484]
ITGAV (119932159): integrin alpha V [K06487]
ITGB3 (119935044): integrin beta 3 [K06493]
CD63 (119933205): CD63 antigen [K06497]
ITGB5 (119922894): integrin beta 5 [K06588]
CDKN1A (119930620): cyclin-dependent kinase inhibitor 1A [K06625]
MDM2 (119936774): E3 ubiquitin-protein ligase Mdm2 [K06643; EC 2.3.2.27]
MTOR (119928157): serine/threonine-protein kinase mTOR [K07203; EC 2.7.11.1]
119928905: tyrosine-protein phosphatase non-receptor type 11 [K07293; EC 3.1.3.48]
PTPN11 (119942841): tyrosine-protein phosphatase non-receptor type 11 [K07293; EC 3.1.3.48]
ARHGEF12 (119933984): Rho guanine nucleotide exchange factor 12 [K07532]
KRAS (119948840): GTPase KRas [K07827]
NRAS (119930533): GTPase NRas [K07828]
RRAS (119933297): Ras-related protein R-Ras [K07829]
RRAS2 (119944131): Ras-related protein R-Ras2 [K07830]
MRAS (119928142): Ras-related protein M-Ras [K07831]
HPSE2 (119925750): heparanase 2 [K07965; EC 3.2.1.-]
EZR (119940370): ezrin [K08007]
GPC1 (119947367): glypican 1 [K08107]
GPC3 (119929750): glypican 3 [K08109]
LUM (119937289): lumican [K08122]
HBEGF (119949609): heparin-binding EGF-like growth factor [K08523]
ESR1 (119946409): estrogen receptor alpha [K08550]
ARAF (119929470): A-Raf proto-oncogene serine/threonine-protein kinase [K08845; EC 2.7.11.1]
TWIST1 (119919670): twist [K09069]
TWIST2 (119930734): twist [K09069]
TFAP4 (119942607): transcription factor AP-4 [K09108]
ANK2 (119935859): ankyrin-2 [K09255]
ANK3 (119925513): ankyrin-3 [K09259]
HOXD10 (119932152): homrobox protein Hox-D10 [K09295]
HSPB2 (119934995): heat shock protein beta-2 [K09543]
GAB1 (119935592): GRB2-associated-binding protein 1 [K09593]
TLR2 (119935856): toll-like receptor 2 [K10159]
TLR4 (119926752): toll-like receptor 4 [K10160]
ANK1 (119928457): ankyrin-1 [K10380]
SHH (119936338): sonic hedgehog [K11988]
IHH (119934549): indian hedgehog [K11989]
PPP1R12B (119930503): protein phosphatase 1 regulatory subunit 12B [K12329]
ARHGEF1 (119945790): Rho guanine nucleotide exchange factor 1 [K12330]
FRS2 (119937093): fibroblast growth factor receptor substrate 2 [K12461]
DDX5 (119937736): ATP-dependent RNA helicase DDX5/DBP2 [K12823; EC 5.6.2.7]
119929472: caveolin 2 [K12958]
CAV2 (119933393): caveolin 2 [K12958]
CAV3 (119919645): caveolin 3 [K12959]
TGFB1 (119945909): transforming growth factor beta-1 [K13375]
TGFB2 (119940759): transforming growth factor beta-2 [K13376]
IGF2 (119944168): insulin-like growth factor 2 [K13769]
SDC4 (119931810): syndecan 4 [K16338]
IQGAP1 (119931327): Ras GTPase-activating-like protein IQGAP1 [K16848]
THBS1 (119920810): thrombospondin 1 [K16857]
PDCD4 (119937996): programmed cell death protein 4 [K16865]
TIMP3 (119936756): metalloproteinase inhibitor 3 [K16866]
ROCK2 (119932513): Rho-associated protein kinase 2 [K17388; EC 2.7.11.39]
PRKCB (119941816): classical protein kinase C beta type [K19662; EC 2.7.11.13]
PRKCG (119933556): classical protein kinase C gamma type [K19663; EC 2.7.11.13]
